MapMan bin: RNA processing > RNA modification > mRNA methylation > adenosine N6-methylation > adenosine N6-methyltransferase complex > regulatory component FIP37
Species: Magnolia biondii
Database: MapMan bin assignment (PLAZA 5.0)
Identifier: 16.5.8.1.1.3
Parent bin: RNA processing > RNA modification > mRNA methylation > adenosine N6-methylation > adenosine N6-methyltransferase complex

Genes assigned to this bin (1):
- MBI10_g32035_MAGBIO
